Cytosolic DNA-sensing pathway
Equus caballus pathway, WikiPathways WP4655
This pathway was inferred from Homo sapiens pathway WP4655.gpml (WP4655_r123496) with a 90.0% conversion rate.
Classified as: viral infectious disease; pattern recognition receptor mediated signaling pathway; signaling pathway; bacterial infectious disease

As part of the innate immune system, specific cytosolic pattern recognition receptors recognize DNA from invading viruses and bacteria. These receptors have specificity for certain pathogens. 
The three receptors that recognize double-stranded cytosolic DNA are CGAS (GMP-AMP Synthase), ZBP1 (DAI) and AIM. CGAS signals via STING (TREM173) and eventually results in expression of type I interferons. ZBP1 activates NFkb and IRF transcription factors which results in expression of interferons and cytokines/chemokines. Activation of AIM leads to the formation of the inflammasome complex, which activates caspase-1 and triggers a form of apoptosis known as pyroptosis. 

In addition to sensors that directly detect DNA, another mechanism exists where the foreign DNA is first translated into RNA by host polymerase. The RNA is then recognized by the RNA sensor RIG-I, which leads to NFkb and IRF activation.

Steps of the pathway (the order is not curated; it follows the arrows of the diagram):
1. Vaccinia virus; Listeria monocytogenes; Legionella pneumophila; Shigella Flexneri; Enteropathic E.coli; Host cells -> dsDNA (dashed line)
2. dsDNA => Inflammasome (AIM2:CASP1:PYCARD complex)
3. dsDNA -> ZBP1 (inhibited by TREX1, ADAR)
4. Inflammasome (AIM2:CASP1:PYCARD complex) => (IL1B, IL18, IL33)
5. (IL1B, IL18, IL33) -> [Pyroptosis] (dashed line)
6. ZBP1 -> TBK1:IKBKE complex
7. ZBP1 is linked to (IRF3, IRF7)
8. ZBP1 is linked to (RIPK1, RIPK3)
9. TBK1:IKBKE complex is linked to (IRF3, IRF7)
10. (IRF3, IRF7) -> IRF3:IRF7 complex
11. IRF3:IRF7 complex drives transcription or translation of Type I interferons (IFN-ALPHA2, IFNB1)
12. (RIPK1, RIPK3) -> IKBKG:IKBKB:CHUK complex
13. Adenovirus; Herpes simplex virus 1; Epstein-Barr virus; Legionella pneumophila -> dsDNA (dashed line)
14. dsDNA -> CGAS
15. dsDNA -> 5'-ppp-dsRNA (catalysed by DNA polymerase III (POLR2E:POLR3GL:POLR3F:POLR3G:POLR3H:POLR2K:POLR2H:POLR3E:POLR3K (LOC111771062):POLR2F:POLR2L:POLR3A:POLR1C:POLR3C:POLR3D:POLR3B:POLR1D complex))
16. CGAS -> cGAMP
17. cGAMP -> STING1 [mitochondria]
18. STING1 [mitochondria] -> TBK1
19. 5'-ppp-dsRNA binds DDX58 (RIGI)
20. DDX58 (RIGI) is linked to ISG15
21. DDX58 (RIGI) -> MAVS (inhibited by ATG5:ATG12 complex)
22. DDX58 (RIGI) is linked to ATG5:ATG12 complex
23. MAVS is linked to TRADD
24. TRADD is linked to FADD:RIPK1 complex
25. FADD:RIPK1 complex -> CASP8:CASP10 complex
26. CASP8:CASP10 complex -> IKBKB (dashed line)
27. ATG5:ATG12 complex is linked to STING1 [mitochondria]
28. TRIM25 (LOC100147035) -> DDX58 (RIGI)
29. CYLD -| DDX58 (RIGI)
30. RNF125 -| DDX58 (RIGI)
31. NLRX1 [mitochondria] -| STING1 [mitochondria]
32. NFKB1:RELA:NFKBIA:NFKBIB complex -> (NFKBIA {P}, NFKBIB {P}) + NFKB1:RELA complex (catalysed by IKBKG:IKBKB:CHUK complex)
33. (NFKBIA {P}, NFKBIB {P}) -> [Ubiquitin-mediated proteolysis] (dashed line)
34. NFKB1:RELA complex -> NFKB1:RELA complex
35. NFKB1:RELA complex drives transcription or translation of Pro-inflammatory cytokines / chemokines (IL6, CCL4L2, CCL5, CXCL10, CCL4)

Gene products (60): POLR2E, POLR3GL, POLR3F, POLR3G, POLR3H, POLR2K, POLR2H, POLR3E, LOC111771062, POLR2F, POLR2L, POLR3A, TREX1, POLR1C, POLR3C, POLR3D, POLR3B, POLR1D, ADAR, ZBP1, RIPK1, RIPK3, IKBKG, IKBKB, CHUK, NFKB1, RELA, NFKBIA, NFKBIB, IL6, CCL5, CXCL10, AIM2, CASP1, PYCARD, IL1B, IL18, IL33, IRF3, IRF7, IFN-ALPHA2, IFNB1, TBK1, IKBKE, CGAS, RIGI, LOC100147035, CYLD, RNF125, ISG15, ATG5, ATG12, NLRX1, MAVS, STING1, TRADD, FADD, CASP8, CASP10, CCL4

Small molecules: cGAMP, dsDNA

Linked pathways: Pyroptosis; Ubiquitin-mediated proteolysis
Diagram labels: Oligomerization; Proinflammatory cytokine processing; Nucleus
Notes on components:
- IFN-ALPHA2: Original kegg element: gene;27;hsa:3439 hsa:3440 hsa:3441 hsa:3442 hsa:3443 hsa:3444 hsa:3445 hsa:3446 hsa:3447 hsa:3448 hsa:3449 hsa:3451 hsa:3452
- IFNB1: Original kegg element: gene;1;hsa:3456
References:
- Yanai H et al. (2009) Regulation of the cytosolic DNA-sensing system in innate immunity: a current view. Curr Opin Immunol. PMID 19362700
- Rebsamen M et al. (2009) DAI/ZBP1 recruits RIP1 and RIP3 through RIP homotypic interaction motifs to activate NF-kappaB. EMBO Rep. PMID 19590578
- Wang Z et al. (2008) Regulation of innate immune responses by DAI (DLM-1/ZBP1) and other DNA-sensing molecules. Proc Natl Acad Sci U S A. PMID 18375758
- Takaoka A et al. (2008) Cytosolic DNA recognition for triggering innate immune responses. Adv Drug Deliv Rev. PMID 18280611
- Kaiser WJ et al. (2008) Receptor-interacting protein homotypic interaction motif-dependent control of NF-kappa B activation via the DNA-dependent activator of IFN regulatory factors. J Immunol. PMID 18941233
- Schroder K et al. (2009) Innate immunity: cytoplasmic DNA sensing by the AIM2 inflammasome. Curr Biol. PMID 19321146
- Vilaysane A et al. (2009) The innate immune response to DNA. Semin Immunol. PMID 19497760
- Takeshita F et al. (2008) Intracellular DNA sensors in immunity. Curr Opin Immunol. PMID 18573338
- Takaoka A et al. (2008) DNA sensors in innate immune system. Uirusu. PMID 19122387
- Cao X (2009) New DNA-sensing pathway feeds RIG-I with RNA. Nat Immunol. PMID 19767723
- Stetson DB et al. (2008) Trex1 prevents cell-intrinsic initiation of autoimmunity. Cell. PMID 18724932
- Krieg AM (2009) AIMing 2 detect foreign DNA. Sci Signal. PMID 19567913
- Ishii KJ et al. (2006) A Toll-like receptor-independent antiviral response induced by double-stranded B-form DNA. Nat Immunol. PMID 16286919
- O'Neill LA (2009) DNA makes RNA makes innate immunity. Cell. PMID 19665965
- Sun L et al. (2013) Cyclic GMP-AMP synthase is a cytosolic DNA sensor that activates the type I interferon pathway. Science. PMID 23258413